A KEGG organism pathway
Organism: Sinorhizobium americanum (Prokaryotes > Bacteria > Alphaproteobacteria > Sinorhizobium)
Genes are placed on KEGG's reference pathway by orthology. The organism may not use every step.

Reactions
  2-Chloro-5-methylmaleylacetate => 5-Methylmaleylacetate. 2-Chloro-5-methylmaleylacetate + NADH + H+ <=> 5-Methylmaleylacetate + NAD+ + Hydrochloric acid (R09223, EC 1.3.1.32). Catalysed by maleylacetate reductase: tftE (SAMCFNEI73_pC1524).
  5-Methylmaleylacetate => 2-Methyl-3-oxoadipate. 5-Methylmaleylacetate + NADH + H+ <=> 2-Methyl-3-oxoadipate + NAD+ (R09224, EC 1.3.1.32). Catalysed by maleylacetate reductase: tftE.

This pathway is Toluene degradation - Sinorhizobium americanum.
KEGG pathway same00623
Class: Metabolism > Xenobiotics biodegradation and metabolism
